Organism: Mycolicibacterium arabiense. Proteins placed by automatic annotation (unreviewed entries).

Member: aconitate hydratase (EC 4.2.1.3); 2-methylisocitrate dehydratase (EC 4.2.1.99). Genes: acnA (MARA_13310, A0A7I7RTI0)
  citrate = D-threo-isocitrate [RHEA:10336]
  (2S,3R)-3-hydroxybutane-1,2,3-tricarboxylate = 2-methyl-cis-aconitate + H2O [RHEA:17941]
Member: 2-methylisocitrate dehydratase (EC 4.2.1.99). Genes: leuC (MARA_19320, A0A7I7RV32)
  (2S,3R)-3-hydroxybutane-1,2,3-tricarboxylate = 2-methyl-cis-aconitate + H2O [RHEA:17941]

Pathway: propanoate degradation (organic acid metabolism) in Mycolicibacterium arabiense.
